L-proline biosynthesis in Photobacterium swingsii

Class: Amino-acid biosynthesis. Proteins placed by automatic annotation (unreviewed entries).

Sub-pathway: L-glutamate 5-semialdehyde from L-glutamate
Step 1 of 2: glutamate 5-kinase (EC 2.7.2.11). Genes: proB (C9I94_11890, A0A2T3P6T0)
  L-glutamate + ATP = L-glutamyl 5-phosphate + ADP [RHEA:14877]
Step 2 of 2: glutamate-5-semialdehyde dehydrogenase (EC 1.2.1.41). Genes: proA (C9I94_11885, A0A2T3P665)
  L-glutamate 5-semialdehyde + phosphate + NADP(+) = L-glutamyl 5-phosphate + NADPH + H(+) [RHEA:19541]

Sub-pathway: L-proline from L-glutamate 5-semialdehyde
Step 1 of 1: pyrroline-5-carboxylate reductase (EC 1.5.1.2). Genes: proC (C9I94_21640, A0A0J8V538)
  L-proline + NAD(+) = (S)-1-pyrroline-5-carboxylate + NADH + 2 H(+) [RHEA:14105]
  L-proline + NADP(+) = (S)-1-pyrroline-5-carboxylate + NADPH + 2 H(+) [RHEA:14109]
